Amino acid metabolism > biosynthesis > shikimate family > phenylalanine and tyrosine > arogenate dehydratase (ADT)
Triticum turgidum, MapMan bin assignment (PLAZA 5.0)

Identifier: 4.1.5.2.4
Parent bin: Amino acid metabolism > biosynthesis > shikimate family > phenylalanine and tyrosine

Genes assigned to this bin (12):
TRITD4Av1G049880, TRITD2Av1G019340, TRITD1Bv1G115650, TRITD5Bv1G190760, TRITD2Av1G178270, TRITD4Bv1G124740, TRITD1Av1G123080, TRITD2Bv1G146530, TRITD2Av1G178310, TRITD2Bv1G146670, TRITD2Bv1G025490, TRITD4Bv1G124650
